# Styrene degradation - Marisediminicola antarctica
KEGG pathway mant00643
Organism: Marisediminicola antarctica (Prokaryotes > Bacteria > Actinomycetota > Marisediminicola)
The steps and any description are KEGG's general ones. This genome's genes are matched to them by orthology.
Class: Metabolism > Xenobiotics biodegradation and metabolism

Reactions
Acrylamide => Acrylic acid. Acrylic acid + Ammonia <=> Acrylamide + H2O (R05551, EC 3.5.1.4). Catalysed by amidase: BHD05_06500, BHD05_07695.
3-Vinylcatechol => 2-Hydroxy-6-oxoocta-2,4,7-trienoate. 3-Vinylcatechol + Oxygen <=> 2-Hydroxy-6-oxoocta-2,4,7-trienoate (R05404, EC 1.13.11.2). Catalysed by catechol 2,3-dioxygenase: BHD05_02995.
2-Phenylacetamide => Phenylacetic acid. 2-Phenylacetamide + H2O <=> Phenylacetic acid + Ammonia (R02540, EC 3.5.1.4). Catalysed by amidase: BHD05_06500, BHD05_07695.
